Organism: Leishmania braziliensis. Proteins placed by automatic annotation (unreviewed entries).

Member: triose-phosphate isomerase (EC 5.3.1.1). Genes: LBRM_20_5360 (E9AIG9)
  D-glyceraldehyde 3-phosphate = dihydroxyacetone phosphate [RHEA:18585]
Member: phosphoenolpyruvate carboxykinase (ATP) (EC 4.1.1.49). Genes: LBRM_27_1920 (A4HFV1)
  oxaloacetate + ATP = phosphoenolpyruvate + ADP + CO2 [RHEA:18617]

Pathway: gluconeogenesis (carbohydrate biosynthesis) in Leishmania braziliensis.
